GDP-alpha-D-mannose biosynthesis in Trichinella nativa

Class: Nucleotide-sugar biosynthesis. Proteins placed by automatic annotation (unreviewed entries).

Sub-pathway: alpha-D-mannose 1-phosphate from D-fructose 6-phosphate
Step 1 of 2: mannose-6-phosphate isomerase (EC 5.3.1.8). Genes: Mpi (T02_5031, A0A0V1LMF5)
  D-mannose 6-phosphate = D-fructose 6-phosphate [RHEA:12356]
Step 2 of 2: phosphomannomutase (EC 5.4.2.8). Genes: F52B11.2 (T02_261, A0A0V1KQK6)
  alpha-D-mannose 1-phosphate = D-mannose 6-phosphate [RHEA:11140]

Not placed at a step:
Other members. Genes: gmppb (T02_8397, A0A0V1L801)
